PpGpp biosynthesis in Streptomyces uncialis

Class: Purine metabolism. Proteins placed by automatic annotation (unreviewed entries).

Sub-pathway: ppGpp from GTP
Step 1 of 2: GTP diphosphokinase (EC 2.7.6.5). Genes: AB852_22865 (A0A1Q4V3U4)
  GTP + ATP = guanosine 3'-diphosphate 5'-triphosphate + AMP [RHEA:22088]
